Organism: Mus musculus (translated from human by orthology)
Evidence: text mining, prediction, high-throughput screens or automatic expansion of pathway diagrams; not curated as such by hand

Text-mined or predicted regulation:
1. Ar (Androgen receptor) regulates transcription of [this gene product] [HTRIdb, ReMap, DoRothEA confidence D; PMID 20610535]
2. E2f4 (Transcription factor E2F4) regulates transcription of [this gene product] [HTRIdb, PAZAR, DoRothEA confidence D; PMID 17531812]
3. Transcription factors without a cited paper, each regulates transcription of [this gene product]: Adnp, Ahr, Arid3a, Atf2, Atf7, Bcl11a, Erg, Foxp1, Gata1, Gm28047, Gtf2b, Hif1a, Hmbox1, Hoxb13, Ikzf1, Junb, Lyl1, Mafb, Mafg, Mef2a, Mef2c, Meis1, Nfe2, Nfe2l2, Nfya, Nr4a1, Nr5a2, Onecut1, Pou2f1, Runx1, Runx3, Smad1, Smad5, Spib, Tbx21, Znf24 [ReMap, DoRothEA confidence D]; Cebpa, E2f1, Egr1, Esr1, Ets1, Fos, Hnf4a, Mitf, Sox2, Tfap2c, Znf263 [PAZAR, DoRothEA confidence D]; Ctcf [ARACNe-GTEx, PAZAR, DoRothEA confidence D]; Ep300 [ENCODE-distal]; Foxa1, Gata2, Gata3, Spi1, Stat1, Tal1 [PAZAR, ReMap, DoRothEA confidence B]; Srf [ENCODE-proximal]; Zfp384 [ARACNe-GTEx, ReMap, DoRothEA confidence C]

Target: Taok3
Identifier: Q8BYC6
Protein name: Serine/threonine-protein kinase TAO3